One subsystem of EMBL GEMs Nitratireductor basaltis RR3 28, a genome-scale metabolic model of Nitratireductor basaltis RR3 28: 18 reactions and 17 genes.
The model file names no subsystems; reactions are grouped by the subsystem or pathway that their identifiers have in BiGG, VMH, KEGG or MetaCyc, so a group may be only a fragment of its pathway.

1. Homoserine O trans acetylase, EC 2.3.1.31
   Acetyl-CoA + L-Homoserine <-> CoA + O Acetyl L homoserine  (cytosol)
   Genes: WP_075995799.1 or WP_075997748.1

2. O acetylhomoserine  thiol  lyase, EC 2.5.1.49
   Hydrogen sulfide + O Acetyl L homoserine -> Acetate + H+ + L-Homocysteine  (cytosol)
   Genes: WP_075996254.1 or WP_075996782.1 or WP_075997748.1

3. Adenosylhomocysteinase, EC 3.3.1.1
   S-Adenosyl-L-homocysteine + H2O <-> Adenosine + L-Homocysteine  (cytosol)
   Genes: WP_075997717.1

4. Homocysteine S-methyltransferase, EC 2.1.1.10
   S-Adenosyl-L-methionine + L-Homocysteine -> S-Adenosyl-L-homocysteine + H+ + L-Methionine  (cytosol)
   Genes: WP_075996738.1

5. Cytosine 5 methyltransferase, EC 2.1.1.37
   S-Adenosyl-L-methionine + Cytosine <-> S-Adenosyl-L-homocysteine + H+ + 5-Methylcytosine  (cytosol)

6. Methionine adenosyltransferase, EC 2.5.1.6
   ATP + H2O + L-Methionine -> S-Adenosyl-L-methionine + Phosphate + Diphosphate  (cytosol)
   Genes: WP_075995347.1

7. Methionine g lyase, EC 4.4.1.11
   H2O + L-Methionine -> 2-Oxobutanoate + Ammonium + Methanethiol  (cytosol)
   Genes: WP_075996254.1

8. Methionine oxidation (spontaneous)
   Hydrogen peroxide + L-Methionine -> H2O + L-Methionine Sulfoxide  (cytosol)
   Genes: none (spontaneous)

9. L-methionine-S-oxide reductase, EC 1.8.4.14
   L-Methionine Sulfoxide + Reduced thioredoxin -> H2O + L-Methionine + Oxidized thioredoxin  (cytosol)
   Genes: WP_075995716.1 or WP_075995717.1

10. Methionine oxidation 2 (spontaneous)
   Hydrogen peroxide + L-Methionine -> H2O + L-methionine-R-sulfoxide  (cytosol)
   Genes: none (spontaneous)

11. L-methionine-R-sulfoxide reductase, EC 1.8.4.14
   L-methionine-R-sulfoxide + Reduced thioredoxin -> H2O + L-Methionine + Oxidized thioredoxin  (cytosol)
   Genes: WP_075995717.1 or (WP_075996050.1 and WP_075997712.1) or (WP_075996050.1 and WP_075998191.1) or (WP_075996050.1 and WP_083649578.1)

12. Methionine synthase, EC 2.1.1.13
   5-Methyltetrahydrofolate + L-Homocysteine -> H+ + L-Methionine + 5,6,7,8-Tetrahydrofolate  (cytosol)
   Genes: WP_075996754.1 or WP_075998062.1

13. Metb1, EC 2.5.1.48
   L-Cysteine + O Acetyl L homoserine -> Acetate + L-Cystathionine + H+  (cytosol)
   Genes: WP_075996254.1

14. Cystathionine b-lyase, EC 4.4.1.8
   L-Cystathionine + H2O -> L-Homocysteine + Ammonium + Pyruvate  (cytosol)
   Genes: WP_075997118.1 or WP_075997748.1

15. Homoserine O-succinyltransferase, EC 2.3.1.46
   L-Homoserine + Succinyl-CoA -> CoA + O-Succinyl-L-homoserine  (cytosol)
   Genes: WP_075995799.1

16. O-succinylhomoserine lyase (L-cysteine), EC 2.5.1.48
   L-Cysteine + O-Succinyl-L-homoserine -> L-Cystathionine + H+ + Succinate  (cytosol)
   Genes: WP_075996254.1 or WP_075997748.1 or (WP_075995504.1 and WP_075996254.1)

17. O-succinylhomoserine lyase (H2S), EC 2.5.1.48
   Hydrogen sulfide + O-Succinyl-L-homoserine -> H+ + L-Homocysteine + Succinate  (cytosol)
   Genes: WP_075996254.1 or WP_075997748.1

18. O succinylhomoserine lyase  elimination   reversible, EC 4.2.99.9
   H2O + O-Succinyl-L-homoserine -> 2-Oxobutanoate + H+ + Ammonium + Succinate  (cytosol)
   Genes: WP_075996254.1 or (WP_075995504.1 and WP_075996254.1)

Subsystem: Methionine Metabolism